# External stimuli response > carbon dioxide > sensing and signalling > signal transducer kinase (HT1)

Organism: Aegilops tauschii
Source: MapMan bin assignment (PLAZA 5.0)

Genes assigned to this bin (2):
- AET7Gv20948300
- AET6Gv20435900

Identifier: 26.2.1.2
Parent bin: External stimuli response > carbon dioxide > sensing and signalling
